One subsystem of EMBL GEMs Halomonas saccharevitans CGMCC 1 6493, a genome-scale metabolic model of Halomonas saccharevitans CGMCC 1 6493: 29 reactions and 20 genes.
The model file names no subsystems; reactions are grouped by the subsystem or pathway that their identifiers have in BiGG, VMH, KEGG or MetaCyc, so a group may be only a fragment of its pathway.

reaction | equation | compartment | EC | gene rule | PMID
D-alanine-D-alanine dipeptidase | D-Alanyl-D-alanine + H2O → 2 D-Alanine | cytosol | 3.4.13.22 | WP_089850206.1 | -
L-alanyl-gamma-glutamate epimerase | L-alanine-D-glutamate ⇌ L-alanine-L-glutamate | cytosol | 5.1.1.20 | - | -
L-alanyl-gamma-L-glutamate peptidase | L-alanine-L-glutamate + H2O → L-Alanine + L-Glutamate | cytosol | 3.4.13.18 | WP_089850709.1 | -
Murein D,D-endopeptidase (murein5px4p) (periplasm) | H2O + Two disacharide linked murein units, pentapeptide crosslinked tetrapeptide (A2pm->D-ala) (middle of chain) → Two linked disacharide pentapeptide and tetrapeptide murein units (uncrosslinked, middle of chain) | periplasm | - | WP_089851056.1 | -
Murein D,D-endopeptidase (murein4px4px4p) (periplasm) | H2O + Three disacharide linked murein units (tetrapeptide crosslinked tetrapeptide (A2pm->D-ala) & tetrapeptide corsslinked tetrapeptide (A2pm->D-ala)) (middle of chain) → Three disacharide linked murein units (tetrapeptide crosslinked tetrapeptide (A2pm->D-ala), one uncrosslinked tetrapaptide) (middle of chain) | periplasm | - | WP_089851056.1 | -
Murein lytic transglycosylase (murein4px4p4p) (periplasm) | Three disacharide linked murein units (tetrapeptide crosslinked tetrapeptide (A2pm->D-ala), one uncrosslinked tetrapaptide) (middle of chain) → N-Acetyl-D-glucosamine(anhydrous)N-Acetylmuramyl-tetrapeptide + Two disacharide linked murein units, tetrapeptide corsslinked tetrapeptide (A2pm->D-ala) (middle of chain) | periplasm | - | WP_089846342.1 or WP_089847182.1 or WP_089847342.1 or WP_089849017.1 or WP_089849765.1 | -
N-Acetyl-D-glucosamine(anhydrous)N-Acetylmuramyl-tetrapeptide amidase (periplasm) | N-Acetyl-D-glucosamine(anhydrous)N-Acetylmuramyl-tetrapeptide + H2O → L-alanine-D-glutamate-meso-2,6-diaminoheptanedioate-D-alanine + N-Acetyl-D-glucosamine(anhydrous)N-Acetylmuramic acid | periplasm | - | WP_089847293.1 or WP_089851503.1 | -
GlcNAc-anhMurNAc transport in via proton symport (periplasm) | N-Acetyl-D-glucosamine(anhydrous)N-Acetylmuramic acid [periplasm] + H+ [periplasm] → N-Acetyl-D-glucosamine(anhydrous)N-Acetylmuramic acid [cytosol] + H+ [cytosol] | several | - | WP_089846290.1 | -
N-Acetyl-D-glucosamine(anhydrous)N-Acetylmuramyl beta -1,4-N-acetylglucosaminidase | N-Acetyl-D-glucosamine(anhydrous)N-Acetylmuramic acid + H2O → N-Acetyl-D-glucosamine + 1,6-anhydrous-N-Acetylmuramate | cytosol | - | WP_089850871.1 | -
N-acetylglucosamine kinase | N-Acetyl-D-glucosamine + ATP → N-Acetyl-D-glucosamine 6-phosphate + ADP + H+ | cytosol | 2.7.1.59 | - | -
1,6-anhydrous-N-Acetylmuramate kinase | 1,6-anhydrous-N-Acetylmuramate + ATP + H2O → N-acetylmuramate 6-phosphate + ADP + H+ | cytosol | - | WP_089852349.1 | -
GlcNAc-anhMurNAc tetrapeptide transport in via proton symport (periplasm) | N-Acetyl-D-glucosamine(anhydrous)N-Acetylmuramyl-tetrapeptide [periplasm] + H+ [periplasm] → N-Acetyl-D-glucosamine(anhydrous)N-Acetylmuramyl-tetrapeptide [cytosol] + H+ [cytosol] | several | - | WP_089846290.1 | -
N-Acetyl-D-glucosamine(anhydrous)N-Acetylmuramyl-tetrapeptide amidase | N-Acetyl-D-glucosamine(anhydrous)N-Acetylmuramyl-tetrapeptide + H2O → L-alanine-D-glutamate-meso-2,6-diaminoheptanedioate-D-alanine + N-Acetyl-D-glucosamine(anhydrous)N-Acetylmuramic acid | cytosol | - | WP_089847383.1 or WP_089851503.1 | -
UDP-N-acetylmuramate:L-alanyl-gamma-D-glutamyl-meso-diaminopimelate-D-alanine ligase | L-alanine-D-glutamate-meso-2,6-diaminoheptanedioate-D-alanine + ATP + UDP-N-acetylmuramate → ADP + H+ + Phosphate + UDP-N-acetylmuramoyl-L-alanyl-D-gamma-glutamyl-meso-2,6-diaminopimelate-D-alanine | cytosol | - | WP_089849740.1 | -
UDP-N-acetylmuramoyl-L-alanyl-D-gamma-glutamyl-meso-2,6-diaminopimelate-D-alanine L,D-carboxypeptidase | H2O + UDP-N-acetylmuramoyl-L-alanyl-D-gamma-glutamyl-meso-2,6-diaminopimelate-D-alanine → D-Alanine + UDP-N-acetylmuramoyl-L-alanyl-D-gamma-glutamyl-meso-2,6-diaminopimelate | cytosol | - | - | -
N-Acetyl-D-glucosamine(anhydrous)N-Acetylmuramyl-tetrapeptide beta -1,4-N-acetylglucosaminidase | N-Acetyl-D-glucosamine(anhydrous)N-Acetylmuramyl-tetrapeptide + H2O → N-Acetyl-D-glucosamine + 1,6-anhydrous-N-Acetylmuramyl-tetrapeptide | cytosol | - | WP_089850871.1 | -
Anhydrous-N-Acetylmuramyl-tetrapeptide amidase | 1,6-anhydrous-N-Acetylmuramyl-tetrapeptide + H2O → L-alanine-D-glutamate-meso-2,6-diaminoheptanedioate-D-alanine + 1,6-anhydrous-N-Acetylmuramate | cytosol | - | WP_089847383.1 or WP_089851503.1 | -
Murein D,D-endopeptidase (murein4px4p) (periplasm) | H2O + Two disacharide linked murein units, tetrapeptide corsslinked tetrapeptide (A2pm->D-ala) (middle of chain) → Two linked disacharide tetrapeptide murein units (uncrosslinked, middle of chain) | periplasm | - | WP_089851056.1 | -
Murein lytic transglycosylase (murein4p4p) (periplasm) | Two linked disacharide tetrapeptide murein units (uncrosslinked, middle of chain) → 2 N-Acetyl-D-glucosamine(anhydrous)N-Acetylmuramyl-tetrapeptide | periplasm | - | WP_089846342.1 or WP_089847182.1 or WP_089847342.1 or WP_089849017.1 or WP_089849765.1 | -
Murein L,D-endopeptidase (murein3px3p) (periplasm) | H2O + Two disacharide linked murein units, tripeptide crosslinked tripeptide (A2pm->A2pm) (middle of chain) → Two linked disacharide tripeptide murein units (uncrosslinked, middle of chain) | periplasm | - | WP_089846170.1 or WP_089849357.1 or WP_089849360.1 or WP_089849938.1 or WP_089851062.1 | -
Murein lytic transglycosylase (murein3p3p) (periplasm) | Two linked disacharide tripeptide murein units (uncrosslinked, middle of chain) → 2 N-Acetyl-D-glucosamine(anhydrous)N-Acetylmuramyl-tripeptide | periplasm | - | WP_089846342.1 or WP_089847182.1 or WP_089847342.1 or WP_089849017.1 or WP_089849765.1 | -
N-Acetyl-D-glucosamine(anhydrous)N-Acetylmuramyl-tripeptide amidase (periplasm) | N-Acetyl-D-glucosamine(anhydrous)N-Acetylmuramyl-tripeptide + H2O → L-alanine-D-glutamate-meso-2,6-diaminoheptanedioate + N-Acetyl-D-glucosamine(anhydrous)N-Acetylmuramic acid | periplasm | - | WP_089847293.1 or WP_089851503.1 | -
GlcNAc-anhMurNAc tripeptide transport in via proton symport (periplasm) | N-Acetyl-D-glucosamine(anhydrous)N-Acetylmuramyl-tripeptide [periplasm] + H+ [periplasm] → N-Acetyl-D-glucosamine(anhydrous)N-Acetylmuramyl-tripeptide [cytosol] + H+ [cytosol] | several | - | WP_089846290.1 | -
N-Acetyl-D-glucosamine(anhydrous)N-Acetylmuramyl-tripeptide amidase | N-Acetyl-D-glucosamine(anhydrous)N-Acetylmuramyl-tripeptide + H2O → L-alanine-D-glutamate-meso-2,6-diaminoheptanedioate + N-Acetyl-D-glucosamine(anhydrous)N-Acetylmuramic acid | cytosol | - | WP_089847383.1 or WP_089851503.1 | -
UDP-N-acetylmuramate:L-alanyl-gamma-D-glutamyl-meso-diaminopimelate ligase | L-alanine-D-glutamate-meso-2,6-diaminoheptanedioate + ATP + UDP-N-acetylmuramate → ADP + H+ + Phosphate + UDP-N-acetylmuramoyl-L-alanyl-D-gamma-glutamyl-meso-2,6-diaminopimelate | cytosol | - | WP_089849740.1 | -
N-Acetyl-D-glucosamine(anhydrous)N-Acetylmuramyl-tripeptide beta -1,4-N-acetylglucosaminidase | N-Acetyl-D-glucosamine(anhydrous)N-Acetylmuramyl-tripeptide + H2O → N-Acetyl-D-glucosamine + 1,6-anhydrous-N-Acetylmuramyl-tripeptide | cytosol | - | WP_089850871.1 | -
Anhydrous-N-Acetylmuramyl-tripeptide amidase | 1,6-anhydrous-N-Acetylmuramyl-tripeptide + H2O → L-alanine-D-glutamate-meso-2,6-diaminoheptanedioate + 1,6-anhydrous-N-Acetylmuramate | cytosol | - | WP_089847383.1 or WP_089851503.1 | -
Murein L,D-endopeptidase (murein5px3p) (periplasm) | H2O + Two disacharide linked murein units, pentapeptide corsslinked tripeptide (A2pm->A2pm) (middle of chain) → Two linked disacharide pentapeptide and tripeptide murein units (uncrosslinked, middle of chain) | periplasm | - | WP_089846170.1 or WP_089849357.1 or WP_089849360.1 or WP_089849938.1 or WP_089851062.1 | -
Murein lytic transglycosylase (murein4p3p) (periplasm) | Two linked disacharide tetrapeptide and tripeptide murein units (uncrosslinked, middle of chain) → N-Acetyl-D-glucosamine(anhydrous)N-Acetylmuramyl-tripeptide + N-Acetyl-D-glucosamine(anhydrous)N-Acetylmuramyl-tetrapeptide | periplasm | - | WP_089846342.1 or WP_089847182.1 or WP_089847342.1 or WP_089849017.1 or WP_089849765.1 | -

Genes: WP_089847383.1, WP_089851503.1, WP_089847293.1, WP_089850871.1, WP_089846290.1, WP_089850206.1, WP_089852349.1, WP_089850709.1, WP_089851056.1, WP_089846170.1, WP_089849357.1, WP_089849360.1, WP_089849938.1, WP_089851062.1, WP_089846342.1, WP_089847182.1, WP_089847342.1, WP_089849017.1, WP_089849765.1, WP_089849740.1

Subsystem: Murein Recycling